# Glycerophospholipid metabolism - Mycoplasma cottewii
KEGG pathway mcot00564
Organism: Mycoplasma cottewii (Prokaryotes > Bacteria > Mycoplasmatota > Mycoplasma)
Derived from the reference map by orthology, which does not show that the pathway is active here.
Class: Metabolism > Lipid metabolism

Reactions
* Phosphatidate => CDP-diacylglycerol. CTP + Phosphatidate <=> Diphosphate + CDP-diacylglycerol (R01799, EC 2.7.7.41). Catalysed by phosphatidate cytidylyltransferase: NX779_01105.
* sn-Glycero-3-phosphocholine => sn-Glycerol 3-phosphate + Choline. sn-Glycero-3-phosphocholine + H2O <=> Choline + sn-Glycerol 3-phosphate (R01030, EC 3.1.4.46). Catalysed by glycerophosphoryl diester phosphodiesterase: NX779_00180.
* sn-Glycerol 3-phosphate <=> Glycerone phosphate. sn-Glycerol 3-phosphate + NAD+ <=> Glycerone phosphate + NADH + H+ (R00842, EC 1.1.1.94). Catalysed by glycerol-3-phosphate dehydrogenase (NAD(P)+): NX779_02220.
* 1-Acyl-sn-glycerol 3-phosphate => Phosphatidate. Phosphatidate + CoA <=> 1-Acyl-sn-glycerol 3-phosphate + Acyl-CoA (R02241, EC 2.3.1.51). Catalysed by 1-acyl-sn-glycerol-3-phosphate acyltransferase: NX779_03355.
* sn-Glycerol 3-phosphate <=> Glycerone phosphate. sn-Glycerol 3-phosphate + NADP+ <=> Glycerone phosphate + NADPH + H+ (R00844, EC 1.1.1.94). Catalysed by glycerol-3-phosphate dehydrogenase (NAD(P)+): NX779_02220.
* sn-Glycerol 3-phosphate <=> Glycerone phosphate. sn-Glycerol 3-phosphate + Oxygen <=> Glycerone phosphate + Hydrogen peroxide (R00846, EC 1.1.3.21). Catalysed by glycerol-3-phosphate oxidase: glpO (NX779_03360).
* sn-Glycerol 3-phosphate => 1-Acyl-sn-glycerol 3-phosphate. Acyl phosphate + sn-Glycerol 3-phosphate <=> 1-Acyl-sn-glycerol 3-phosphate + Orthophosphate (R12241, EC 2.3.1.275). Catalysed by acyl phosphate:glycerol-3-phosphate acyltransferase: plsY (NX779_01365).
* sn-Glycero-3-phosphoethanolamine => Ethanolamine + sn-Glycerol 3-phosphate. sn-Glycero-3-phosphoethanolamine + H2O <=> Ethanolamine + sn-Glycerol 3-phosphate (R01470, EC 3.1.4.46). Catalysed by glycerophosphoryl diester phosphodiesterase: NX779_00180.
* CDP-diacylglycerol => Phosphatidylglycerophosphate. CDP-diacylglycerol + sn-Glycerol 3-phosphate <=> CMP + Phosphatidylglycerophosphate (R01801, EC 2.7.8.5). Catalysed by CDP-diacylglycerol---glycerol-3-phosphate 3-phosphatidyltransferase: pgsA (NX779_04355).
* Phosphatidylglycerol => Cardiolipin. 2 Phosphatidylglycerol <=> Cardiolipin + Glycerol (R07390, EC 2.7.8.-). Catalysed by cardiolipin synthase A/B: cls (NX779_04210).
